TRNA-queuosine biosynthesis in Bartonella schoenbuchensis m07a

Class: tRNA modification. Proteins placed by automatic annotation (unreviewed entries).

Member: tRNA-guanosine(34) preQ1 transglycosylase (EC 2.4.2.29). Genes: tgt (m07a_07170, N6VEY8)
  7-aminomethyl-7-carbaguanine + guanosine(34) in tRNA = 7-aminomethyl-7-carbaguanosine(34) in tRNA + guanine [RHEA:24104]
